Pyrimidine biosynthesis in uncultured Woeseiaceae bacterium

Genome GCA_902167415.1 (Gammaproteobacteria); 1 of 10 orthologous groups present.

- PyrE, Orotate phosphoribosyltransferase (COG0461; EC 2.4.2.10): JTBB02_V1_40008 (VUX54928.1, 215 aa)
  orotidine 5'-phosphate + diphosphate = orotate + 5-phospho-alpha-D-ribose 1-diphosphate
Not found in this genome: PyrB (COG0540), PyrC (COG0418), AllB (COG0044), PyrD (COG0167), PyrF (COG0284), Adk (COG0563), PyrH (COG0528), Ndk (COG0105), PyrG (COG0504)
